Pyridoxal 5'-phosphate salvage in Candida tropicalis MYA-3404

Class: Cofactor metabolism. Proteins placed by automatic annotation (unreviewed entries).

Sub-pathway: pyridoxal 5'-phosphate from pyridoxine 5'-phosphate
Step 1 of 1: pyridoxal 5'-phosphate synthase (EC 1.4.3.5). Genes: CTRG_00420 (C5M2Y1)
  pyridoxine 5'-phosphate + O2 = pyridoxal 5'-phosphate + H2O2 [RHEA:15149]
  pyridoxamine 5'-phosphate + O2 + H2O = pyridoxal 5'-phosphate + H2O2 + NH4(+) [RHEA:15817]
